AMP biosynthesis via salvage pathway in Halosegnis rubeus

Class: Purine metabolism. Proteins placed by automatic annotation (unreviewed entries).

Sub-pathway: AMP from ADP
Step 1 of 1: adenylate kinase (EC 2.7.4.3). Genes: adk (DM867_00145, A0A5N5UL97)
  AMP + ATP = 2 ADP [RHEA:12973]
